AMP biosynthesis via salvage pathway in Vreelandella azerica

Class: Purine metabolism. Proteins placed by automatic annotation (unreviewed entries).

Sub-pathway: AMP from ADP
Step 1 of 1: adenylate kinase (EC 2.7.4.3). Genes: adk (HLB35_08785, A0A7Y3TX45)
  AMP + ATP = 2 ADP [RHEA:12973]
